One subsystem of EMBL GEMs Sunxiuqinia elliptica CGMCC 1 9156, a genome-scale metabolic model of Sunxiuqinia elliptica CGMCC 1 9156: 29 reactions and 17 genes.
The model file names no subsystems; reactions are grouped by the subsystem or pathway that their identifiers have in BiGG, VMH, KEGG or MetaCyc, so a group may be only a fragment of its pathway.

reaction | equation | compartment | EC | gene rule | PMID
L-alanyl-gamma-glutamate epimerase | L-alanine-D-glutamate <=> L-alanine-L-glutamate | cytosol | 5.1.1.20 | WP_093920600.1 | -
L-alanyl-gamma-L-glutamate peptidase | L-alanine-L-glutamate + H2O => L-Alanine + L-Glutamate | cytosol | 3.4.13.18 | WP_093919092.1 | -
Murein D,D-endopeptidase (murein5px4p) (periplasm) | H2O + Two disacharide linked murein units, pentapeptide crosslinked tetrapeptide (A2pm->D-ala) (middle of chain) => Two linked disacharide pentapeptide and tetrapeptide murein units (uncrosslinked, middle of chain) | periplasm | - | WP_093920205.1 | -
Murein D,D-endopeptidase (murein4px4px4p) (periplasm) | H2O + Three disacharide linked murein units (tetrapeptide crosslinked tetrapeptide (A2pm->D-ala) & tetrapeptide corsslinked tetrapeptide (A2pm->D-ala)) (middle of chain) => Three disacharide linked murein units (tetrapeptide crosslinked tetrapeptide (A2pm->D-ala), one uncrosslinked tetrapaptide) (middle of chain) | periplasm | - | WP_093920205.1 | -
Murein lytic transglycosylase (murein4px4p4p) (periplasm) | Three disacharide linked murein units (tetrapeptide crosslinked tetrapeptide (A2pm->D-ala), one uncrosslinked tetrapaptide) (middle of chain) => N-Acetyl-D-glucosamine(anhydrous)N-Acetylmuramyl-tetrapeptide + Two disacharide linked murein units, tetrapeptide corsslinked tetrapeptide (A2pm->D-ala) (middle of chain) | periplasm | - | WP_093918763.1 or WP_093919172.1 | -
GlcNAc-anhMurNAc tetrapeptide transport in via proton symport (periplasm) | N-Acetyl-D-glucosamine(anhydrous)N-Acetylmuramyl-tetrapeptide [periplasm] + H+ [periplasm] => N-Acetyl-D-glucosamine(anhydrous)N-Acetylmuramyl-tetrapeptide [cytosol] + H+ [cytosol] | several | - | WP_093921654.1 | -
N-Acetyl-D-glucosamine(anhydrous)N-Acetylmuramyl-tetrapeptide amidase | N-Acetyl-D-glucosamine(anhydrous)N-Acetylmuramyl-tetrapeptide + H2O => L-alanine-D-glutamate-meso-2,6-diaminoheptanedioate-D-alanine + N-Acetyl-D-glucosamine(anhydrous)N-Acetylmuramic acid | cytosol | - | WP_093919493.1 or WP_093920699.1 | -
Tetrapeptide L,D-carboxypeptidase | L-alanine-D-glutamate-meso-2,6-diaminoheptanedioate-D-alanine + H2O => L-alanine-D-glutamate-meso-2,6-diaminoheptanedioate + D-Alanine | cytosol | - | WP_093918211.1 | -
UDP-N-acetylmuramate:L-alanyl-gamma-D-glutamyl-meso-diaminopimelate ligase | L-alanine-D-glutamate-meso-2,6-diaminoheptanedioate + ATP + UDP-N-acetylmuramate => ADP + H+ + Phosphate + UDP-N-acetylmuramoyl-L-alanyl-D-gamma-glutamyl-meso-2,6-diaminopimelate | cytosol | - | WP_093918533.1 | -
UDP-N-acetylmuramate:L-alanyl-gamma-D-glutamyl-meso-diaminopimelate-D-alanine ligase | L-alanine-D-glutamate-meso-2,6-diaminoheptanedioate-D-alanine + ATP + UDP-N-acetylmuramate => ADP + H+ + Phosphate + UDP-N-acetylmuramoyl-L-alanyl-D-gamma-glutamyl-meso-2,6-diaminopimelate-D-alanine | cytosol | - | WP_093918533.1 | -
UDP-N-acetylmuramoyl-L-alanyl-D-gamma-glutamyl-meso-2,6-diaminopimelate-D-alanine L,D-carboxypeptidase | H2O + UDP-N-acetylmuramoyl-L-alanyl-D-gamma-glutamyl-meso-2,6-diaminopimelate-D-alanine => D-Alanine + UDP-N-acetylmuramoyl-L-alanyl-D-gamma-glutamyl-meso-2,6-diaminopimelate | cytosol | - | WP_093918211.1 | -
N-Acetyl-D-glucosamine(anhydrous)N-Acetylmuramyl beta -1,4-N-acetylglucosaminidase | N-Acetyl-D-glucosamine(anhydrous)N-Acetylmuramic acid + H2O => N-Acetyl-D-glucosamine + 1,6-anhydrous-N-Acetylmuramate | cytosol | - | - | -
N-acetylglucosamine kinase | N-Acetyl-D-glucosamine + ATP => N-Acetyl-D-glucosamine 6-phosphate + ADP + H+ | cytosol | 2.7.1.59 | - | -
1,6-anhydrous-N-Acetylmuramate kinase | 1,6-anhydrous-N-Acetylmuramate + ATP + H2O => N-acetylmuramate 6-phosphate + ADP + H+ | cytosol | - | - | -
N-Acetyl-D-glucosamine(anhydrous)N-Acetylmuramyl-tetrapeptide L,D-carboxypeptidase | N-Acetyl-D-glucosamine(anhydrous)N-Acetylmuramyl-tetrapeptide + H2O => D-Alanine + N-Acetyl-D-glucosamine(anhydrous)N-Acetylmuramyl-tripeptide | cytosol | - | WP_093918211.1 | -
N-Acetyl-D-glucosamine(anhydrous)N-Acetylmuramyl-tripeptide amidase | N-Acetyl-D-glucosamine(anhydrous)N-Acetylmuramyl-tripeptide + H2O => L-alanine-D-glutamate-meso-2,6-diaminoheptanedioate + N-Acetyl-D-glucosamine(anhydrous)N-Acetylmuramic acid | cytosol | - | WP_093919493.1 or WP_093920699.1 | -
N-Acetyl-D-glucosamine(anhydrous)N-Acetylmuramyl-tetrapeptide beta -1,4-N-acetylglucosaminidase | N-Acetyl-D-glucosamine(anhydrous)N-Acetylmuramyl-tetrapeptide + H2O => N-Acetyl-D-glucosamine + 1,6-anhydrous-N-Acetylmuramyl-tetrapeptide | cytosol | - | - | -
Anhydrous-N-Acetylmuramyl-tetrapeptide amidase | 1,6-anhydrous-N-Acetylmuramyl-tetrapeptide + H2O => L-alanine-D-glutamate-meso-2,6-diaminoheptanedioate-D-alanine + 1,6-anhydrous-N-Acetylmuramate | cytosol | - | WP_093919493.1 or WP_093920699.1 | -
Anhydrous-N-Acetylmuramyl-tetrapeptide L,D-carboxypeptidase | 1,6-anhydrous-N-Acetylmuramyl-tetrapeptide + H2O => D-Alanine + 1,6-anhydrous-N-Acetylmuramyl-tripeptide | cytosol | - | WP_093918211.1 | -
Anhydrous-N-Acetylmuramyl-tripeptide amidase | 1,6-anhydrous-N-Acetylmuramyl-tripeptide + H2O => L-alanine-D-glutamate-meso-2,6-diaminoheptanedioate + 1,6-anhydrous-N-Acetylmuramate | cytosol | - | WP_093919493.1 or WP_093920699.1 | -
Murein D,D-endopeptidase (murein4px4p) (periplasm) | H2O + Two disacharide linked murein units, tetrapeptide corsslinked tetrapeptide (A2pm->D-ala) (middle of chain) => Two linked disacharide tetrapeptide murein units (uncrosslinked, middle of chain) | periplasm | - | WP_093920205.1 | -
Murein lytic transglycosylase (murein4p4p) (periplasm) | Two linked disacharide tetrapeptide murein units (uncrosslinked, middle of chain) => 2 N-Acetyl-D-glucosamine(anhydrous)N-Acetylmuramyl-tetrapeptide | periplasm | - | WP_093918763.1 or WP_093919172.1 | -
Murein L,D-endopeptidase (murein5px3p) (periplasm) | H2O + Two disacharide linked murein units, pentapeptide corsslinked tripeptide (A2pm->A2pm) (middle of chain) => Two linked disacharide pentapeptide and tripeptide murein units (uncrosslinked, middle of chain) | periplasm | - | WP_093918220.1 or WP_093918337.1 or WP_093919768.1 or WP_093919769.1 or WP_093920228.1 or WP_093921153.1 or WP_093921504.1 | -
Murein lytic transglycosylase (murein4p3p) (periplasm) | Two linked disacharide tetrapeptide and tripeptide murein units (uncrosslinked, middle of chain) => N-Acetyl-D-glucosamine(anhydrous)N-Acetylmuramyl-tripeptide + N-Acetyl-D-glucosamine(anhydrous)N-Acetylmuramyl-tetrapeptide | periplasm | - | WP_093918763.1 or WP_093919172.1 | -
N-Acetyl-D-glucosamine(anhydrous)N-Acetylmuramyl-tripeptide amidase (periplasm) | N-Acetyl-D-glucosamine(anhydrous)N-Acetylmuramyl-tripeptide + H2O => L-alanine-D-glutamate-meso-2,6-diaminoheptanedioate + N-Acetyl-D-glucosamine(anhydrous)N-Acetylmuramic acid | periplasm | - | WP_093919493.1 or WP_093920699.1 | -
Tripeptide (LalaDgluMdap) transport via ABC system (periplasm) | ATP [cytosol] + H2O [cytosol] + L-alanine-D-glutamate-meso-2,6-diaminoheptanedioate [periplasm] => L-alanine-D-glutamate-meso-2,6-diaminoheptanedioate [cytosol] + ADP [cytosol] + H+ [cytosol] + Phosphate [cytosol] | several | - | - | -
GlcNAc-anhMurNAc transport in via proton symport (periplasm) | N-Acetyl-D-glucosamine(anhydrous)N-Acetylmuramic acid [periplasm] + H+ [periplasm] => N-Acetyl-D-glucosamine(anhydrous)N-Acetylmuramic acid [cytosol] + H+ [cytosol] | several | - | WP_093921654.1 | -
GlcNAc-anhMurNAc tripeptide transport in via proton symport (periplasm) | N-Acetyl-D-glucosamine(anhydrous)N-Acetylmuramyl-tripeptide [periplasm] + H+ [periplasm] => N-Acetyl-D-glucosamine(anhydrous)N-Acetylmuramyl-tripeptide [cytosol] + H+ [cytosol] | several | - | WP_093921654.1 | -
Murein lytic transglycosylase (murein3p3p) (periplasm) | Two linked disacharide tripeptide murein units (uncrosslinked, middle of chain) => 2 N-Acetyl-D-glucosamine(anhydrous)N-Acetylmuramyl-tripeptide | periplasm | - | WP_093918763.1 or WP_093919172.1 | -

Subsystem: Murein Recycling